A KEGG organism pathway
Organism: Pseudomonas benzenivorans (Prokaryotes > Bacteria > other Gammaproteobacteria > Pseudomonas)
Genes are placed on KEGG's reference pathway by orthology. The organism may not use every step.
Only part of this genome's gene assignments is listed here.

[Genes]
* gspD (SBP02_07955): general secretion pathway protein D [K02453]
* xcpS (SBP02_07970): general secretion pathway protein F [K02455]
* gspG (SBP02_07975): general secretion pathway protein G [K02456]
* gspH (SBP02_07980): general secretion pathway protein H [K02457]
* gspI (SBP02_07985): general secretion pathway protein I [K02458]
* gspJ (SBP02_07990): general secretion pathway protein J [K02459]
* gspK (SBP02_07995): general secretion pathway protein K [K02460]
* gspL (SBP02_08000): general secretion pathway protein L [K02461]
* secA (SBP02_16070): preprotein translocase subunit SecA [K03070; EC 7.4.2.8]
* secB (SBP02_01790): preprotein translocase subunit SecB [K03071]
* secE (SBP02_18015): preprotein translocase subunit SecE [K03073]
* secF (SBP02_04535): preprotein translocase subunit SecF [K03074]
* secG (SBP02_03320): preprotein translocase subunit SecG [K03075]
* secY (SBP02_17850): preprotein translocase subunit SecY [K03076]
* ffh (SBP02_15345): signal recognition particle subunit SRP54 [K03106; EC 3.6.5.4]
* ftsY (SBP02_19445): fused signal recognition particle receptor [K03110]
* tatA (SBP02_01960): sec-independent protein translocase protein TatA [K03116]
* tatA (SBP02_05175): sec-independent protein translocase protein TatA [K03116]
* tatB (SBP02_01955): sec-independent protein translocase protein TatB [K03117]
* tatB (SBP02_05170): sec-independent protein translocase protein TatB [K03117]
* tatC (SBP02_01950): sec-independent protein translocase protein TatC [K03118]
* tatC (SBP02_05165): sec-independent protein translocase protein TatC [K03118]
* yajC (SBP02_04525): preprotein translocase subunit YajC [K03210]
* yidC (SBP02_20695): YidC/Oxa1 family membrane protein insertase [K03217]
* SBP02_18655: ShlB/FhaC/HecB family hemolysin secretion/activation protein [K11017]
* tssM (SBP02_00465): type VI secretion system protein ImpL [K11891]
* icmH (SBP02_00470): type VI secretion system protein ImpK [K11892]
* tssJ (SBP02_00480): type VI secretion system protein VasD [K11906]
* tssH (SBP02_00525): type VI secretion system protein VasG [K11907]
* SBP02_00460: PP2C family serine/threonine-protein phosphatase [K11915; EC 3.1.3.16]

Name of this pathway: Bacterial secretion system - Pseudomonas benzenivorans
KEGG pathway pbez03070
Class: Environmental Information Processing > Membrane transport
